Protoporphyrin-IX biosynthesis in Pseudomonas alkylphenolica

Class: Porphyrin-containing compound metabolism. Proteins placed by automatic annotation (unreviewed entries).

Sub-pathway: 5-aminolevulinate from L-glutamyl-tRNA(Glu)
Step 1 of 2: glutamyl-tRNA reductase (EC 1.2.1.70). Genes: hemA (GPJ81_22520, A0A6I6HBD7)
  (S)-4-amino-5-oxopentanoate + tRNA(Glu) + NADP(+) = L-glutamyl-tRNA(Glu) + NADPH + H(+) [RHEA:12344]
Step 2 of 2: glutamate-1-semialdehyde 2,1-aminomutase (EC 5.4.3.8). Genes: hemL (GPJ81_03845, A0A6I6H605)
  (S)-4-amino-5-oxopentanoate = 5-aminolevulinate [RHEA:14265]

Sub-pathway: coproporphyrinogen-III from 5-aminolevulinate
Step 1 of 4: porphobilinogen synthase (EC 4.2.1.24). Genes: hemB (GPJ81_25105, A0A077FG77)
  2 5-aminolevulinate = porphobilinogen + 2 H2O + H(+) [RHEA:24064]
Step 2 of 4: hydroxymethylbilane synthase (EC 2.5.1.61). Genes: hemC (GPJ81_25180, A0A6I6GZ33)
  4 porphobilinogen + H2O = hydroxymethylbilane + 4 NH4(+) [RHEA:13185]
Step 4 of 4: uroporphyrinogen decarboxylase (EC 4.1.1.37). Genes: hemE (GPJ81_24575, A0A6I6H6D4)
  uroporphyrinogen III + 4 H(+) = coproporphyrinogen III + 4 CO2 [RHEA:19865]

Sub-pathway: protoporphyrinogen-IX from coproporphyrinogen-III (AdoMet route)
Step 1 of 1: coproporphyrinogen dehydrogenase (EC 1.3.98.3). Genes: hemN (GPJ81_18430, A0A077FC04), hemN (GPJ81_10880, A0A6I6H4Y3)
  coproporphyrinogen III + 2 S-adenosyl-L-methionine = protoporphyrinogen IX + 2 5'-deoxyadenosine + 2 L-methionine + 2 CO2 [RHEA:15425]

Sub-pathway: protoporphyrinogen-IX from coproporphyrinogen-III (O2 route)
Step 1 of 1: coproporphyrinogen oxidase (EC 1.3.3.3). Genes: hemF (GPJ81_00935, A0A6I6H8F4)
  coproporphyrinogen III + O2 + 2 H(+) = protoporphyrinogen IX + 2 CO2 + 2 H2O [RHEA:18257]

Sub-pathway: protoporphyrin-IX from protoporphyrinogen-IX
Step 1 of 1. Genes: hemJ (GPJ81_03045, A0A6I6GMT1)
  protoporphyrinogen IX + 3 A = protoporphyrin IX + 3 AH2 [RHEA:62000]
